Glyoxylate and dicarboxylate metabolism in unclassified Ruminococcaceae (metagenomic species pangenome msp_1850)
Subsystem of Gut microbiome atlas model msp_1850, a genome-scale metabolic model of unclassified Ruminococcaceae (metagenomic species pangenome msp_1850). It holds 6 reactions.
The model file names no subsystems; reactions are grouped by the subsystem or pathway that their identifiers have in BiGG, VMH, KEGG or MetaCyc, so a group may be only a fragment of its pathway.

1. 4-Hydroxy-2-oxoglutarate glyoxylate-lyase (rxn00328), EC 4.1.3.16, 4.1.1.3, 4.1.2.14
   4-Hydroxy-2-oxoglutarate => Pyruvate + Glyoxalate  (cytosol)

2. glycolaldehyde:NAD+ oxidoreductase (rxn00979), EC 1.2.1.21
   H2O + NAD + Glycolaldehyde => NADH + 2 H+ + Glycolate  (cytosol)

3. (S)-2-Hydroxy-acid:oxygen 2-oxidoreductase (rxn00333), EC 1.1.3.15
   O2 + Glycolate => H2O2 + Glyoxalate  (cytosol)

4. 2-Phosphoglycolate phosphohydrolase (rxn00980), EC 3.1.3.18
   H2O + 2-Phosphoglycolate => Phosphate + H+ + Glycolate  (cytosol)

5. (R)-Glycerate:NAD+ oxidoreductase (rxn01280), EC 1.1.1.60
   NADH + H+ + Tartronate semialdehyde => NAD + Glycerate  (cytosol)

6. (R)-Glycerate:NADP+ oxidoreductase (rxn01281), EC 1.1.1.60
   NADPH + H+ + Tartronate semialdehyde => NADP + Glycerate  (cytosol)